XMP biosynthesis via de novo pathway in Streptococcus pantholopis

Class: Purine metabolism. Proteins placed by automatic annotation (unreviewed entries).

Sub-pathway: XMP from IMP
Step 1 of 1: IMP dehydrogenase (EC 1.1.1.205). Genes: guaB (A0O21_09590, A0A172Q9V8)
  IMP + NAD(+) + H2O = XMP + NADH + H(+) [RHEA:11708]
